L-lysine biosynthesis via DAP pathway in Corynebacterium lactis RW2-5

Class: Amino-acid biosynthesis. Proteins placed by automatic annotation (unreviewed entries).

Sub-pathway: (S)-tetrahydrodipicolinate from L-aspartate
Step 1 of 4: aspartate kinase (EC 2.7.2.4). Genes: CLAC_00865 (A0A0K2GYG6)
  L-aspartate + ATP = 4-phospho-L-aspartate + ADP [RHEA:23776]
Step 2 of 4: aspartate-semialdehyde dehydrogenase (EC 1.2.1.11). Genes: asd (CLAC_00870, A0A0K2GXK2)
  L-aspartate 4-semialdehyde + phosphate + NADP(+) = 4-phospho-L-aspartate + NADPH + H(+) [RHEA:24284]
Step 3 of 4: 4-hydroxy-tetrahydrodipicolinate synthase (EC 4.3.3.7). Genes: dapA (CLAC_05415, A0A0K2GZN8)
  L-aspartate 4-semialdehyde + pyruvate = (2S,4S)-4-hydroxy-2,3,4,5-tetrahydrodipicolinate + H2O + H(+) [RHEA:34171]
Step 4 of 4: 4-hydroxy-tetrahydrodipicolinate reductase (EC 1.17.1.8). Genes: dapB (CLAC_05405, A0A0K2GZP2)
  (S)-2,3,4,5-tetrahydrodipicolinate + NAD(+) + H2O = (2S,4S)-4-hydroxy-2,3,4,5-tetrahydrodipicolinate + NADH + H(+) [RHEA:35323]
  (S)-2,3,4,5-tetrahydrodipicolinate + NADP(+) + H2O = (2S,4S)-4-hydroxy-2,3,4,5-tetrahydrodipicolinate + NADPH + H(+) [RHEA:35331]

Sub-pathway: LL-2,6-diaminopimelate from (S)-tetrahydrodipicolinate (succinylase route)
Step 1 of 3: 2,3,4,5-tetrahydropyridine-2,6-dicarboxylate N-succinyltransferase (EC 2.3.1.117). Genes: dapD (CLAC_04220, A0A0K2GZC5)
  (S)-2,3,4,5-tetrahydrodipicolinate + succinyl-CoA + H2O = (S)-2-succinylamino-6-oxoheptanedioate + CoA [RHEA:17325]

Sub-pathway: DL-2,6-diaminopimelate from LL-2,6-diaminopimelate
Step 1 of 1: diaminopimelate epimerase (EC 5.1.1.7). Genes: dapF (CLAC_05515, A0A0K2H0P4)
  (2S,6S)-2,6-diaminopimelate = meso-2,6-diaminopimelate [RHEA:15393]

Sub-pathway: L-lysine from DL-2,6-diaminopimelate
Step 1 of 1: diaminopimelate decarboxylase (EC 4.1.1.20). Genes: lysA (CLAC_04515, A0A0K2GZ68)
  meso-2,6-diaminopimelate + H(+) = L-lysine + CO2 [RHEA:15101]
